putrescine biosynthesis II

Organism: Streptococcus pneumoniae Taiwan19F-14
Source: SPNE487213Cyc 17.0 (computationally predicted pathway/genome database)

Identifier: PWY-43
Pathway class: Putrescine Biosynthesis
Part of: superpathway of polyamine biosynthesis II
Evidence: computational

Steps:
1. H+ + L-arginine => CO2 + agmatine (EC 4.1.1.19; ARGDECARBOX-RXN)
   enzyme: arginine decarboxylase, encoded by SPT_1284; located in cytoplasm
2. H2O + agmatine => H+ + ammonia + N-carbamoylputrescine (EC 3.5.3.12; AGMATINE-DEIMINASE-RXN)
   enzyme: agmatine deiminase, encoded by aguA (SPT_1278); located in cytoplasm
3. H+ + N-carbamoylputrescine + H2O => putrescine + CO2 + ammonia (EC 3.5.1.53; N-CARBAMOYLPUTRESCINE-AMIDASE-RXN)
   enzyme: N-carbamoylputrescine amidase, encoded by aguB (SPT_1277); located in cytoplasm

Genes (3): SPT_1284, aguA, aguB
